Clusters of the STRING functional association network
Organism: Wallemia ichthyophaga EXF-994
Each line gives the genes, then the name.

J056_002713, J056_001945, J056_001513, J056_001453, J056_001094, J056_004564, J056_004115, J056_003714, J056_003415, J056_003862, J056_002232, J056_000280, J056_000182 -> Mixed, incl. Transcription factor GATA, and CCAAT-binding factor complex
J056_002713, J056_001453, J056_004115, J056_002232, J056_000280, J056_000182 -> Transcription factor GATA, and Homeobox, conserved site
J056_002531, J056_002754, J056_002661, J056_002333, J056_002609, J056_002510, J056_002392, J056_001712, J056_001488, J056_001548, J056_001564, J056_001345, J056_001566, J056_001201, J056_001471, J056_001150, J056_000887, J056_000897, J056_000905, J056_000635, J056_004375, J056_004405, J056_002652, J056_004608, J056_004165, J056_004133, J056_001778, J056_003894, J056_003893, J056_001557, J056_001587, J056_003556, J056_003576, J056_001357, J056_003706, J056_003806, J056_000929, J056_000689, J056_003286, J056_003359, J056_003509, J056_003529, J056_004848, J056_004267, J056_001992, J056_001976, J056_004082, J056_003592, J056_000076, J056_000420, J056_000197, J056_000301, J056_003378, J056_000171, J056_003483, J056_003523, J056_000123, J056_000223, J056_000267 -> Organellar ribosome, and MAP2K and MAPK activation
HOG1A, HOG1B, J056_003211, J056_002820, J056_002699, J056_002643, J056_002654, J056_001914, J056_001898, J056_001948, J056_001694, J056_001541, J056_001466, J056_001311, J056_001055, J056_000830, J056_000931, J056_000464, J056_000430, J056_000533, J056_000538, J056_004726, J056_000610, J056_002768, J056_002540, J056_004505, J056_003833, J056_004033, J056_003700, J056_001047, J056_003322, J056_004227, J056_002918, J056_002025, J056_003582, J056_002151, J056_002023, J056_002256, J056_002311, J056_000237, J056_003303, J056_000083, J056_000346, J056_003388, J056_000144, J056_003518, J056_001984, J056_001989, J056_002254, J056_000287 -> MAPK signaling pathway - yeast, and Small GTPase mediated signal transduction
HOG1A, HOG1B, J056_002820, J056_002699, J056_002654, J056_001898, J056_001541, J056_000931, J056_000464, J056_000430, J056_000533, J056_000538, J056_000610, J056_002768, J056_002540, J056_004505, J056_003833, J056_003700, J056_002025, J056_002311, J056_000237, J056_000083, J056_001984, J056_001989, J056_002254, J056_000287 -> MAPK cascade, and MAPK signaling pathway - yeast
HOG1A, HOG1B, J056_002820, J056_002699, J056_002654, J056_001898, J056_001541, J056_000931, J056_000464, J056_000430, J056_000538, J056_000610, J056_002540, J056_004505, J056_003700, J056_002025, J056_002311, J056_000237, J056_001984, J056_001989, J056_002254 -> MAPK cascade, and CD28 dependent Vav1 pathway
J056_002699, J056_002654, J056_001541, J056_000464, J056_000538, J056_000610, J056_004505, J056_002025, J056_001984, J056_002254 -> Response to pheromone, and P21-Rho-binding domain
J056_002699, J056_001541, J056_000610, J056_002025, J056_002254 -> Pheromone-dependent signal transduction involved in conjugation with cellular fusion, and MAPK3 (ERK1) activation
J056_002531, J056_002754, J056_002661, J056_002333, J056_002609, J056_002510, J056_002392, J056_001712, J056_001488, J056_001548, J056_001564, J056_001345, J056_001566, J056_001201, J056_001471, J056_001150, J056_000897, J056_000905, J056_000635, J056_004375, J056_004405, J056_002652, J056_004608, J056_004133, J056_001778, J056_003894, J056_003893, J056_001557, J056_001587, J056_003556, J056_003576, J056_001357, J056_003706, J056_003806, J056_000929, J056_000689, J056_003286, J056_003359, J056_003509, J056_003529, J056_001992, J056_001976, J056_004082, J056_003592, J056_000076, J056_000197, J056_000301, J056_003378, J056_000171, J056_003483, J056_003523, J056_000123, J056_000223, J056_000267 -> Organellar ribosome
J056_002654, J056_000464, J056_000538, J056_004505, J056_001984 -> CD28 dependent Vav1 pathway, and PB1 domain
HOG1A, HOG1B, J056_002820, J056_001898, J056_000430, J056_002540, J056_002311, J056_000237 -> NOD1/2 Signaling Pathway, and Phosphorelay signal transduction system
J056_002531, J056_002754, J056_002333, J056_002609, J056_002510, J056_002392, J056_001712, J056_001488, J056_001548, J056_001564, J056_001345, J056_001201, J056_001471, J056_001150, J056_000897, J056_000905, J056_000635, J056_004375, J056_002652, J056_004608, J056_004133, J056_001778, J056_001557, J056_001587, J056_003556, J056_003576, J056_001357, J056_003706, J056_003806, J056_000929, J056_000689, J056_003509, J056_003529, J056_001992, J056_001976, J056_003592, J056_000076, J056_000301, J056_003378, J056_000171, J056_003483, J056_003523, J056_000223, J056_000267 -> Organellar ribosome
J056_000533, J056_002768, J056_003833, J056_000083, J056_000287 -> Activation of the AP-1 family of transcription factors, and Transcription factor, MADS-box
J056_002531, J056_002754, J056_002333, J056_002510, J056_001712, J056_001488, J056_001548, J056_001564, J056_001345, J056_001201, J056_001471, J056_001150, J056_000897, J056_000905, J056_000635, J056_004608, J056_004133, J056_001557, J056_003556, J056_003576, J056_001357, J056_003706, J056_003806, J056_000929, J056_000689, J056_001992, J056_001976, J056_003592, J056_000076, J056_000301, J056_003378, J056_000171, J056_003523, J056_000223, J056_000267 -> Organellar ribosome
J056_003211, J056_002643, J056_001914, J056_001948, J056_001466, J056_001311, J056_001055, J056_000830, J056_004726, J056_004033, J056_001047, J056_003322, J056_004227, J056_002918, J056_003582, J056_002151, J056_002256, J056_003303, J056_000346, J056_003388, J056_000144, J056_003518 -> Mixed, incl. Small GTPase mediated signal transduction, and Pleckstrin homology domain 5
J056_001914, J056_001466, J056_001055, J056_003322, J056_002151, J056_000346, J056_003388, J056_000144 -> Pleckstrin homology domain 5, and Small GTPase Rho
J056_002531, J056_002754, J056_002333, J056_002510, J056_001488, J056_001564, J056_001345, J056_001471, J056_000897, J056_000905, J056_004133, J056_003556, J056_003576, J056_001357, J056_000929, J056_000689, J056_000076, J056_000301, J056_000171, J056_003523, J056_000223 -> Organellar large ribosomal subunit, and Ribosomal protein L6
J056_002754, J056_001488, J056_001564, J056_000897, J056_000905, J056_004133, J056_000929, J056_000689, J056_000076, J056_000301, J056_000171 -> Organellar large ribosomal subunit, and Ribosomal protein L22/L17
J056_003211, J056_001311, J056_001047, J056_002918, J056_002256, J056_003518 -> Mixed, incl. G protein activity, and Integrin signaling
J056_001488, J056_004133, J056_000929, J056_000076, J056_000301, J056_000171 -> Organellar large ribosomal subunit
J056_002539, J056_001378, J056_000698, J056_004384, J056_004583, J056_004355, J056_003257, J056_004748, J056_003121, J056_002972, J056_002075, J056_002198, J056_003103, J056_002039, J056_002174 -> Mixed, incl. PPM-type phosphatase-like domain, and Protein peptidyl-prolyl isomerization
J056_004583, J056_002972, J056_002075, J056_003103, J056_002039 -> Mixed, incl. Zinc finger, FYVE-related, and FKBP-type peptidyl-prolyl cis-trans isomerase
J056_002539, J056_001378, J056_000698, J056_004355, J056_003257, J056_003121, J056_002174 -> PPM-type phosphatase-like domain, and Serine/threonine-protein kinase Atg1-like
J056_002718, J056_001585, J056_001233, J056_001214, J056_000985, J056_000624, J056_004677, J056_004104, J056_004163, J056_001625, J056_003914, J056_001352, J056_003616, J056_001457, J056_001165, J056_003696, J056_003542, J056_003762 -> G protein-coupled receptor signaling pathway, and DARPP-32 events
J056_002718, J056_001233, J056_003616, J056_001457, J056_003542 -> PKA activation, and MASTL Facilitates Mitotic Progression
J056_001585, J056_003914, J056_001352, J056_001165, J056_003762 -> GTPase complex, and DEP domain
J056_001805, J056_000609, J056_004293, J056_004192, J056_003030, J056_000040 -> Mixed, incl. Aurora kinase-like, and Negative regulation of transcription by RNA polymerase III
J056_002437, J056_001380, J056_001400, J056_001264, J056_001026, J056_001155, J056_000762, J056_004413, J056_004121, J056_003919, J056_000992, J056_003274, J056_004813, J056_004828, J056_001962, J056_002136, J056_000220, J056_000294, J056_000311 -> Mixed, incl. Spindle pole body, and Peptidyl-prolyl cis-trans isomerase, PpiC-type
J056_001264, J056_001026, J056_000762, J056_004413, J056_000992, J056_003274, J056_004813, J056_004828, J056_001962, J056_002136, J056_000220, J056_000294, J056_000311 -> Mixed, incl. Regulation of cytokinesis, and Septum digestion after cytokinesis
J056_000762, J056_004413, J056_000992, J056_003274, J056_001962 -> Regulation of cell septum assembly, and Integrin signaling
J056_002754, J056_001564, J056_000897, J056_000905, J056_000689 -> Mixed, incl. Ribosomal protein L22/L17, and Ribosomal protein L26/L24, KOW domain
J056_001026, J056_004813, J056_004828, J056_002136, J056_000220, J056_000311 -> Mixed, incl. Signaling by Hippo, and Regulation of secretion
J056_001380, J056_001400, J056_001155, J056_004121, J056_003919 -> Peptidyl-prolyl cis-trans isomerase, PpiC-type, and Peptidyl-threonine modification
J056_003236, J056_003186, J056_002741, J056_002688, J056_002489, J056_002341, J056_002334, J056_001880, J056_001925, J056_001617, J056_001679, J056_001526, J056_001218, J056_001246, J056_001110, J056_001118, J056_000922, J056_000646, J056_000692, J056_000440, J056_004785, J056_002686, J056_004428, J056_004506, J056_004220, J056_004319, J056_003924, J056_003720, J056_001017, J056_000904, PAC1, J056_003416, J056_004673, J056_004147, J056_002980, J056_003012, J056_002091, J056_001993, J056_002243, J056_000298, J056_000102, J056_000124, J056_000146, J056_000039, J056_000166, J056_002049, J056_002074, J056_002154, J056_000261 -> Actin cytoskeleton, and Dynein complex
J056_003236, J056_003186, J056_002741, J056_002688, J056_002489, J056_002334, J056_001925, J056_001526, J056_001218, J056_001110, J056_001118, J056_000922, J056_000646, J056_000692, J056_004785, J056_003720, J056_001017, J056_004147, J056_002980, J056_003012, J056_002091, J056_001993, J056_002243, J056_000124, J056_000146, J056_000039, J056_000166, J056_002049, J056_002074 -> Actin binding, and Actin
J056_003236, J056_003186, J056_002741, J056_002688, J056_002489, J056_002334, J056_001925, J056_001526, J056_001218, J056_001110, J056_001118, J056_000646, J056_000692, J056_004785, J056_003720, J056_001017, J056_002980, J056_003012, J056_002091, J056_001993, J056_000039, J056_002049, J056_002074 -> Endocytic patch, and Actin
J056_003236, J056_003186, J056_002741, J056_002489, J056_002334, J056_001925, J056_001218, J056_001110, J056_001118, J056_000646, J056_000692, J056_003720, J056_001993, J056_000039, J056_002049, J056_002074 -> RHO GTPases Activate WASPs and WAVEs, and Actin filament depolymerization
J056_003236, J056_002334, J056_001218, J056_001118, J056_001993 -> Actin nucleation
J056_003186, J056_002741, J056_001925, J056_000646, J056_003720 -> Actin filament depolymerization
J056_002688, J056_004785, J056_001017, J056_003012, J056_002091 -> Positive regulation of Arp2/3 complex-mediated actin nucleation, and BAR domain
